EMBL GEMs Altererythrobacter dongtanensis KCTC 22672: Transport, Outer Membrane Porin
Organism: Altererythrobacter dongtanensis KCTC 22672
83 reactions and 4 genes.
The model file names no subsystems; reactions are grouped by the subsystem or pathway that their identifiers have in BiGG, VMH, KEGG or MetaCyc, so a group may be only a fragment of its pathway.

- 3 Hydroxyphenylacetic acid [extracellular space] ⇌ 3 Hydroxyphenylacetic acid [periplasm]. 3 hydroxyphenylacetic acid transport via diffusion extracellular to periplasm, encoded by WP_084001590.1.
- Acetate [extracellular space] ⇌ Acetate [periplasm]. Acetate transport via diffusion (extracellular to periplasm), encoded by WP_067676210.1.
- D-Alanyl-D-alanine [extracellular space] ⇌ D-Alanyl-D-alanine [periplasm]. D-alanyl-D-alanine (DalaDala) transport via diffusion (extracellular to periplasm), no gene assigned.
- L-Asparagine [extracellular space] ⇌ L-Asparagine [periplasm]. L-asparagine transport via diffusion (extracellular to periplasm), no gene assigned.
- L-Aspartate [extracellular space] ⇌ L-Aspartate [periplasm]. L-aspartate transport via diffusion (extracellular to periplasm), no gene assigned.
- Butanesulfonate [extracellular space] ⇌ Butanesulfonate [periplasm]. Butanesulfonate transport via diffusion (extracellular to periplasm), encoded by WP_067676210.1.
- Butyrate (n-C4:0) [extracellular space] ⇌ Butyrate (n-C4:0) [periplasm]. Butyrate transport via diffusion (extracellular to periplasm), encoded by WP_067676210.1.
- Calcium [extracellular space] ⇌ Calcium [periplasm]. Calcium (Ca+2) transport via diffusion (extracellular to periplasm) (EC 3.6.3.8), encoded by WP_067676210.1.
- Cadmium [extracellular space] ⇌ Cadmium [periplasm]. Cadmium (Cd+2) transport via diffusion (extracellular to periplasm), encoded by WP_067676210.1.
- Cys-Gly [extracellular space] ⇌ Cys-Gly [periplasm]. L-Cysteinylglycine transport via diffusion (extracellular to periplasm), no gene assigned.
- Citrate [extracellular space] ⇌ Citrate [periplasm]. Citrate transport via diffusion (extracellular to periplasm), no gene assigned.
- Chloride [extracellular space] ⇌ Chloride [periplasm]. Chloride (Cl-1) transport via diffusion (extracellular to periplasm), encoded by WP_067676210.1.
- CMP [extracellular space] ⇌ CMP [periplasm]. CMP transport via diffusion (extracellular to periplasm), no gene assigned.
- CO2 [extracellular space] ⇌ CO2 [periplasm]. CO2 transport via diffusion (extracellular to periplasm), encoded by WP_067676210.1.
- Co2+ [extracellular space] ⇌ Co2+ [periplasm]. Cobalt (Co+2) transport via diffusion (extracellular to periplasm), encoded by WP_067676210.1.
- Cu2+ [extracellular space] ⇌ Cu2+ [periplasm]. Copper (Cu+2) transport via diffusion (extracellular to periplasm), encoded by WP_067676210.1.
- Cu+ [extracellular space] ⇌ Cu+ [periplasm]. Copper (Cu+1) transport via diffusion (extracellular to periplasm), encoded by WP_067676210.1.
- L-Cysteine [extracellular space] ⇌ L-Cysteine [periplasm]. L-cysteine transport via diffusion (extracellular to periplasm), no gene assigned.
- Cytidine [extracellular space] ⇌ Cytidine [periplasm]. Cytidine transport via diffusion (extracellular to periplasm), no gene assigned.
- D-Alanine [extracellular space] ⇌ D-Alanine [periplasm]. D-Alanine transport via diffusion (extracellular to periplasm), no gene assigned.
- DAMP [extracellular space] ⇌ DAMP [periplasm]. DAMP transport via diffusion (extracellular to periplasm), no gene assigned.
- D Arabinose [extracellular space] ⇌ D Arabinose [periplasm]. D-arabinose transport via diffusion (extracellular to periplasm), encoded by WP_084001590.1.
- Decanoate (n-C10:0) [extracellular space] ⇌ Decanoate (n-C10:0) [periplasm]. Decanoate transport via diffusion (extracellular to periplasm), no gene assigned.
- DCMP [extracellular space] ⇌ DCMP [periplasm]. DCMP transport via diffusion (extracellular to periplasm), no gene assigned.
- DGMP [extracellular space] ⇌ DGMP [periplasm]. DGMP transport via diffusion (extracellular to periplasm), no gene assigned.
- DTMP [extracellular space] ⇌ DTMP [periplasm]. DTMP transport via diffusion (extracellular to periplasm), no gene assigned.
- Ethanesulfonate [extracellular space] ⇌ Ethanesulfonate [periplasm]. Ethanesulfonate transport via diffusion (extracellular to periplasm), encoded by WP_067676210.1.
- Ethanol [extracellular space] ⇌ Ethanol [periplasm]. Ethanol transport via diffusion (extracellular to periplasm), encoded by WP_067676210.1.
- Fe2+ [extracellular space] ⇌ Fe2+ [periplasm]. Iron (II) transport via diffusion (extracellular to periplasm), encoded by WP_067676210.1.
- Fe3+ [extracellular space] ⇌ Fe3+ [periplasm]. Iron (III) transport via diffusion (extracellular to periplasm), encoded by WP_067676210.1.
- Formamide [extracellular space] ⇌ Formamide [periplasm]. Formamide transport via diffusion extracellular to periplasm, no gene assigned.
- Formate [extracellular space] ⇌ Formate [periplasm]. Formate transport via diffusion (extracellular to periplasm), encoded by WP_067676210.1.
- Fumarate [extracellular space] ⇌ Fumarate [periplasm]. Fumarate transport via diffusion (extracellular to periplasm), no gene assigned.
- Sn-Glycero-3-phosphoethanolamine [extracellular space] ⇌ Sn-Glycero-3-phosphoethanolamine [periplasm]. Glycero-3-phosphoethanolamine transport via diffusion (extracellular to periplasm), no gene assigned.
- D-Galactose [extracellular space] ⇌ D-Galactose [periplasm]. D-galactose transport via diffusion (extracellular to periplasm), no gene assigned.
- D-Galacturonate [extracellular space] ⇌ D-Galacturonate [periplasm]. D-galacturonate transport via diffusion (extracellular to periplasm), encoded by WP_067676210.1.
- D-Gluconate [extracellular space] ⇌ D-Gluconate [periplasm]. D-gluconate transport via diffusion (extracellular to periplasm), no gene assigned.
- D-Glucuronate [extracellular space] ⇌ D-Glucuronate [periplasm]. D-glucuronat transport via diffusion (extracellular to periplasm), encoded by WP_067676210.1.
- L-Glutamine [extracellular space] ⇌ L-Glutamine [periplasm]. L-glutamine transport via diffusion (extracellular to periplasm), no gene assigned.
- Glycerol [extracellular space] ⇌ Glycerol [periplasm]. Glycerol transport via diffusion (extracellular to periplasm), encoded by WP_067676210.1.
- Reduced glutathione [extracellular space] ⇌ Reduced glutathione [periplasm]. Glutathione transport via diffusion (extracellular to periplasm), no gene assigned.
- H2O [extracellular space] ⇌ H2O [periplasm]. H2O transport via diffusion (extracellular to periplasm), encoded by WP_067675299.1 or WP_067675490.1 or WP_067676210.1 (can also be spontaneous).
- H2 [extracellular space] ⇌ H2 [periplasm]. Hydrogen transport via diffusion (extracellular to periplasm), encoded by WP_067676210.1.
- H+ [extracellular space] ⇌ H+ [periplasm]. Proton transport via diffusion (extracellular to periplasm), encoded by WP_067676210.1.
- Hypoxanthine [extracellular space] ⇌ Hypoxanthine [periplasm]. Hypoxanthine transport via diffusion (extracellular to periplasm), encoded by WP_067676210.1.
- Isocitrate [extracellular space] ⇌ Isocitrate [periplasm]. Citrate transport via diffusion extracellular to periplasm, no gene assigned.
- L-Isoleucine [extracellular space] ⇌ L-Isoleucine [periplasm]. L-isoleucine transport via diffusion (extracellular to periplasm), encoded by WP_067676210.1.
- IMP [extracellular space] ⇌ IMP [periplasm]. IMP transport via diffusion (extracellular to periplasm), no gene assigned.
- Myo-Inositol [extracellular space] ⇌ Myo-Inositol [periplasm]. Inositol transport via diffusion (extracellular to periplasm), no gene assigned.
- Isethionic acid [extracellular space] ⇌ Isethionic acid [periplasm]. Isethionate transport via diffusion (extracellular to periplasm), encoded by WP_067676210.1.
- Potassium [extracellular space] ⇌ Potassium [periplasm]. Potassium transport via diffusion (extracellular to periplasm), encoded by WP_067676210.1.
- L-alanine-D-glutamate [extracellular space] ⇌ L-alanine-D-glutamate [periplasm]. L-alanyl-D-glutamate transport via diffusion (extracellular to periplasm), no gene assigned.
- L-alanine-L-glutamate [extracellular space] ⇌ L-alanine-L-glutamate [periplasm]. L-alanyl-L-glutamate transport via diffusion (extracellular to periplasm), no gene assigned.
- Lactose [extracellular space] ⇌ Lactose [periplasm]. Lactose transport via diffusion (extracellular to periplasm), no gene assigned.
- L-Leucine [extracellular space] ⇌ L-Leucine [periplasm]. L-leucine transport via diffusion (extracellular to periplasm), encoded by WP_067676210.1.
- L-Lysine [extracellular space] ⇌ L-Lysine [periplasm]. L-lysine transport via diffusion (extracellular to periplasm), encoded by WP_067676210.1.
- D-Malate [extracellular space] ⇌ D-Malate [periplasm]. D-Malate transport via diffusion (extracellular to periplasm), no gene assigned.
- L-Malate [extracellular space] ⇌ L-Malate [periplasm]. Malate transport via diffusion (extracellular to periplasm), no gene assigned.
- Melibiose [extracellular space] ⇌ Melibiose [periplasm]. Melibiose transport via diffusion (extracellular to periplasm), no gene assigned.
- Methanol [extracellular space] ⇌ Methanol [periplasm]. Methanol transport via diffusion (extracellular to periplasm), encoded by WP_067676210.1.
- Magnesium [extracellular space] ⇌ Magnesium [periplasm]. Magnesium (Mg+2) transport via diffusion (extracellular to periplasm), encoded by WP_067676210.1.
- Mn2+ [extracellular space] ⇌ Mn2+ [periplasm]. Manganese (Mn+2) transport via diffusion (extracellular to periplasm), encoded by WP_067676210.1.
- Sodium [extracellular space] ⇌ Sodium [periplasm]. Sodium transport via diffusion (extracellular to periplasm), encoded by WP_067676210.1.
- Ammonium [extracellular space] ⇌ Ammonium [periplasm]. Ammonia transport via diffusion (extracellular to periplasm), encoded by WP_067676210.1 (can also be spontaneous).
- Nickel [extracellular space] ⇌ Nickel [periplasm]. Nickel transport via diffusion (extracellular to periplasm), encoded by WP_067676210.1.
- Nitrite [extracellular space] ⇌ Nitrite [periplasm]. Nitrite transport via diffusion (extracellular to periplasm), encoded by WP_067676210.1.
- Nitrate [extracellular space] ⇌ Nitrate [periplasm]. Nitrate transport via diffusion (extracellular to periplasm), encoded by WP_067676210.1.
- Oxaloacetate [extracellular space] ⇌ Oxaloacetate [periplasm]. Oxaloacetate transport via diffusion extracellular to periplasm (EC 5.3.2.2), no gene assigned.
- Octanoate (n-C8:0) [extracellular space] ⇌ Octanoate (n-C8:0) [periplasm]. Octanoate transport via diffusion (extracellular to periplasm), no gene assigned.
- Orotate [extracellular space] ⇌ Orotate [periplasm]. Orotate transport via diffusion (extracellular to periplasm), no gene assigned.
- Phosphate [extracellular space] ⇌ Phosphate [periplasm]. Phosphate transport via diffusion (extracellular to periplasm), encoded by WP_067676210.1.
- Propionate (n-C3:0) [extracellular space] ⇌ Propionate (n-C3:0) [periplasm]. Propionate transport via diffusion, encoded by WP_067676210.1.
- L-Prolinylglycine [extracellular space] ⇌ L-Prolinylglycine [periplasm]. L-Prolinylglycine transport via diffusion (extracellular to periplasm), no gene assigned.
- Pyruvate [extracellular space] ⇌ Pyruvate [periplasm]. Pyruvate transport via diffusion (extracellular to periplasm), encoded by WP_067676210.1.
- D-Ribose [extracellular space] ⇌ D-Ribose [periplasm]. Ribose transport via diffusion (extracellular to periplasm), no gene assigned.
- Sulfate [extracellular space] ⇌ Sulfate [periplasm]. Sulfate transport via diffusion (extracellular to periplasm), encoded by WP_067676210.1.
- Sulfoacetate [extracellular space] ⇌ Sulfoacetate [periplasm]. Sulfoaceate transport via diffusion (extracellular to periplasm), encoded by WP_067676210.1.
- Taurine [extracellular space] ⇌ Taurine [periplasm]. Taurine transport via diffusion (extracellular to periplasm), encoded by WP_067676210.1.
- UMP [extracellular space] ⇌ UMP [periplasm]. UMP transport via diffusion (extracellular to periplasm), no gene assigned.
- L-Valine [extracellular space] ⇌ L-Valine [periplasm]. L-valine transport via diffusion (extracellular to periplasm), encoded by WP_067676210.1.
- Xanthosine 5'-phosphate [extracellular space] ⇌ Xanthosine 5'-phosphate [periplasm]. XMP transport via diffusion (extracellular to periplasm), no gene assigned.
- Xanthosine [extracellular space] ⇌ Xanthosine [periplasm]. Xanthosine transport via diffusion (extracellular to periplasm), no gene assigned.
- Zinc [extracellular space] ⇌ Zinc [periplasm]. Zinc (Zn+2) transport via diffusion (extracellular to periplasm), encoded by WP_067676210.1.